Organism: Calonectris borealis. Proteins placed by automatic annotation (unreviewed entries).

Other members. Genes: Papss2 (CALBOR_R06646, A0A7L3X6X9), Papss1 (CALBOR_R00816, A0A7L3XB21)

Pathway: sulfate assimilation (sulfur metabolism) in Calonectris borealis.
